# Amyotrophic lateral sclerosis - Callithrix jacchus (white-tufted-ear marmoset) (part 2 of 2)
KEGG pathway cjc05014
Organism: Callithrix jacchus (white-tufted-ear marmoset) (Eukaryotes > Animals > Mammals > Primates)
Derived from the reference map by orthology, which does not show that the pathway is active here.

Genes:
* NDUFB3 (100393424): NADH dehydrogenase [ubiquinone] 1 beta subcomplex subunit 3 [K03959]
* NDUFB4 (100385890): NADH dehydrogenase [ubiquinone] 1 beta subcomplex subunit 4 [K03960]
* 100415627: NADH dehydrogenase (ubiquinone) 1 beta subcomplex subunit 4 [K03960]
* 108588099: NADH dehydrogenase (ubiquinone) 1 beta subcomplex subunit 4 [K03960]
* NDUFB5 (100396715): NADH dehydrogenase [ubiquinone] 1 beta subcomplex subunit 5, mitochondrial isoform X1 [K03961]
* 100401813: NADH dehydrogenase (ubiquinone) 1 beta subcomplex subunit 5 [K03961]
* 100387818: NADH dehydrogenase (ubiquinone) 1 beta subcomplex subunit 6 [K03962]
* 100397671: NADH dehydrogenase (ubiquinone) 1 beta subcomplex subunit 6 [K03962]
* NDUFB6 (100409671): NADH dehydrogenase [ubiquinone] 1 beta subcomplex subunit 6 isoform X2 [K03962]
* NDUFB7 (100397856): NADH dehydrogenase [ubiquinone] 1 beta subcomplex subunit 7 [K03963]
* NDUFB8 (100415640): NADH dehydrogenase [ubiquinone] 1 beta subcomplex subunit 8, mitochondrial [K03964]
* NDUFB9 (100415306): NADH dehydrogenase [ubiquinone] 1 beta subcomplex subunit 9 [K03965]
* NDUFB10 (100393567): NADH dehydrogenase [ubiquinone] 1 beta subcomplex subunit 10 [K03966]
* NDUFC1 (100385056): NADH dehydrogenase [ubiquinone] 1 subunit C1, mitochondrial [K03967]
* NDUFC2 (100895060): NADH dehydrogenase [ubiquinone] 1 subunit C2 [K03968]
* PPP3CA (100386369): protein phosphatase 3 catalytic subunit alpha isoform X1 [K04348; EC 3.1.3.16]
* PPP3CC (100386452): serine/threonine-protein phosphatase 2B catalytic subunit gamma isoform isoform X5 [K04348; EC 3.1.3.16]
* PPP3CB (100387059): serine/threonine-protein phosphatase 2B catalytic subunit beta isoform isoform X4 [K04348; EC 3.1.3.16]
* ATF4 (100392193): cyclic AMP-dependent transcription factor ATF-4 [K04374]
* RAC1 (100404109): ras-related C3 botulinum toxin substrate 1 isoform X1 [K04392]
* 100895294: LOW QUALITY PROTEIN: ras-related C3 botulinum toxin substrate 1-like [K04392]
* CASP9 (100409028): caspase-9 isoform X3 [K04399; EC 3.4.22.62]
* MAP3K5 (100406322): mitogen-activated protein kinase kinase kinase 5 isoform X2 [K04426; EC 2.7.11.25]
* MAP2K3 (100398593): dual specificity mitogen-activated protein kinase kinase 3 isoform X2 [K04432; EC 2.7.12.2]
* MAP2K6 (100397389): dual specificity mitogen-activated protein kinase kinase 6 isoform X3 [K04433; EC 2.7.12.2]
* MAPK11 (100396611): mitogen-activated protein kinase 11 [K04441; EC 2.7.11.24]
* MAPK12 (100396967): mitogen-activated protein kinase 12 [K04441; EC 2.7.11.24]
* MAPK14 (100404377): mitogen-activated protein kinase 14 isoform X2 [K04441; EC 2.7.11.24]
* MAPK13 (100405093): mitogen-activated protein kinase 13 isoform X1 [K04441; EC 2.7.11.24]
* TP53 (100415710): cellular tumor antigen p53 isoform X1 [K04451]
* DDIT3 (100385367): DNA damage-inducible transcript 3 protein isoform X3 [K04452]
* 103794361: DNA damage-inducible transcript 3 protein [K04452]
* UBQLN2 (100389277): ubiquilin-2 [K04523]
* UBQLN1 (100394790): ubiquilin-1 isoform X1 [K04523]
* UBQLN4 (100397474): LOW QUALITY PROTEIN: ubiquilin-4 [K04523]
* UBQLN3 (100415630): ubiquilin-3 [K04523]
* PRKN (100390242): E3 ubiquitin-protein ligase parkin isoform X3 [K04556; EC 2.3.2.31]
* SOD1 (100391925): superoxide dismutase [Cu-Zn] [K04565; EC 1.15.1.1]
* CCS (100398997): copper chaperone for superoxide dismutase [K04569]
* BCL2L1 (100401978): bcl-2-like protein 1 [K04570]
* NEFL (100409901): neurofilament light polypeptide [K04572]
* NEFM (100410259): neurofilament medium polypeptide isoform X1 [K04573]
* NEFH (100411710): neurofilament heavy polypeptide [K04574]
* ALS2 (100398001): alsin isoform X1 [K04575]
* DCTN1 (100401682): dynactin subunit 1 isoform X1 [K04648]
* BID (100403496): BH3-interacting domain death agonist isoform X2 [K04726]
* 100390843: inositol 1,4,5-trisphosphate receptor type 3 isoform X1 [K04960]
* ERBB4 (100402965): receptor tyrosine-protein kinase erbB-4 isoform X1 [K05085; EC 2.7.10.1]
* TNFRSF1B (100394148): tumor necrosis factor receptor superfamily member 1B isoform X1 [K05141]
* GRIA1 (100389125): glutamate receptor 1 isoform X1 [K05197]
* GRIA2 (100392029): glutamate receptor 2 isoform X2 [K05198]
* GRIN1 (100413857): glutamate receptor ionotropic, NMDA 1 isoform X1 [K05208]
* GRIN2A (100411569): glutamate receptor ionotropic, NMDA 2A isoform X2 [K05209]
* GRIN2B (100415252): glutamate receptor ionotropic, NMDA 2B isoform X1 [K05210]
* GRIN2C (100388195): glutamate receptor ionotropic, NMDA 2C isoform X4 [K05211]
* GRIN2D (100401859): glutamate receptor ionotropic, NMDA 2D isoform X1 [K05212]
* TBK1 (100399701): serine/threonine-protein kinase TBK1 isoform X6 [K05410; EC 2.7.11.10]
* NRG1 (100409658): neuregulin 1 [K05455]
* NRG2 (100391893): neuregulin 2 [K05456]
* NRG3 (100387417): neuregulin 3 [K05457]
* NRG4 (100410240): neuregulin 4 [K05458]
* SLC1A2 (100391501): solute carrier family 1 (glial high affinity glutamate transporter), member 2 [K05613]
* PINK1 (100412264): serine/threonine-protein kinase PINK1, mitochondrial isoform X1 [K05688; EC 2.7.11.1]
* 100388094: actin, cytoplasmic 2 [K05692]
* 100398645: actin, cytoplasmic 2-like [K05692]
* 100401391: actin, cytoplasmic 2-like [K05692]
* 100404409: actin, cytoplasmic 1-like [K05692]
* ACTB (100406296): actin, cytoplasmic 1 [K05692]
* 100406907: actin, cytoplasmic 2-like [K05692]
* ACTG1 (100409006): actin, cytoplasmic 2 [K05692]
* 100410882: actin, cytoplasmic 2-like [K05692]
* 100412618: actin, cytoplasmic 1 [K05692]
* 118150586: actin, cytoplasmic 2-like [K05692]
* PFN4 (100386114): profilin-4 [K05759]
* PFN1 (100395089): profilin-1 [K05759]
* PFN2 (100404606): profilin-2 isoform X1 [K05759]
* PFN3 (100413264): profilin-3 [K05759]
* VDAC1 (100399873): voltage-dependent anion-selective channel protein 1 isoform X1 [K05862]
* PPP3R1 (100388148): calcineurin subunit B type 1 [K06268]
* PPP3R2 (100392986): calcineurin subunit B type 2 [K06268]
* ADRM1 (100389162): proteasomal ubiquitin receptor ADRM1 isoform X1 [K06691]
* PSMD9 (100399336): 26S proteasome non-ATPase regulatory subunit 9 isoform X1 [K06693]
* MTOR (100406608): serine/threonine-protein kinase mTOR [K07203; EC 2.7.11.1]
* 100390144: LOW QUALITY PROTEIN: tubulin alpha-3 chain [K07374]
* 100392213: tubulin alpha-1B chain [K07374]
* 100392817: tubulin alpha-1A chain [K07374]
* TUBA4A (100400294): tubulin alpha-4A chain isoform X3 [K07374]
* TUBA8 (100403861): tubulin alpha-8 chain isoform X1 [K07374]
* 100404055: tubulin alpha-3 chain [K07374]
* TUBA1C (100409161): tubulin alpha-1C chain isoform X1 [K07374]
* TUBAL3 (100410466): tubulin alpha chain-like 3 isoform X1 [K07374]
* 100410702: tubulin alpha-4A chain-like [K07374]
* 118147191: tubulin alpha-3 chain [K07374]
* TUBB2B (100386505): tubulin beta-2B chain [K07375]
* 100386618: LOW QUALITY PROTEIN: tubulin beta-3 chain-like [K07375]
* 100389230: tubulin beta-8 chain [K07375]
* TUBB3 (100394345): LOW QUALITY PROTEIN: tubulin beta-3 chain-like [K07375]
* TUBB4B (100395528): tubulin beta-4B chain [K07375]
* 100400472: LOW QUALITY PROTEIN: tubulin beta chain [K07375]
* 100403851: tubulin beta-8 chain [K07375]
* TUBB6 (100409299): tubulin beta-6 chain isoform X2 [K07375]
* TUBB1 (100409603): tubulin beta-1 chain isoform X1 [K07375]
* TUBB4A (100415692): tubulin beta-4A chain [K07375]
* TUBB (103792349): tubulin beta chain [K07375]
* TUBB2A (118152807): tubulin beta-2A chain [K07375]
* PRPH (100393188): peripherin isoform X1 [K07607]
* RAB1A (100395022): ras-related protein Rab-1A isoform X1 [K07874]
* RAB5A (100389972): ras-related protein Rab-5A [K07887]
* 100894569: ras-related protein Rab-5A-like [K07887]
* RAB8A (100413294): ras-related protein Rab-8A isoform X1 [K07901]
* RAB39B (100391697): ras-related protein Rab-39B [K07925]
* ULK2 (100386171): serine/threonine-protein kinase ULK2 isoform X6 [K08269; EC 2.7.11.1]
* ATG13 (100385491): autophagy-related protein 13 isoform X1 [K08331]
* PIK3R4 (100413515): phosphoinositide 3-kinase regulatory subunit 4 isoform X1 [K08333; EC 2.7.11.1]
* BECN2 (100405335): beclin-2 [K08334]
* BECN1 (100413058): beclin-1 isoform X2 [K08334]
* CYCS (100401718): cytochrome c [K08738]
* 100406761: cytochrome c [K08738]
* 100413276: cytochrome c [K08738]
* 108588095: cytochrome c [K08738]
* 108591932: cytochrome c [K08738]
* 108591937: cytochrome c [K08738]
* 108592162: cytochrome c [K08738]
* 108593648: cytochrome c [K08738]
* 108593819: cytochrome c [K08738]
* 108593835: cytochrome c [K08738]
* ERN1 (100414862): LOW QUALITY PROTEIN: serine/threonine-protein kinase/endoribonuclease IRE1 [K08852; EC 2.7.11.1, 3.1.26.-]
* EIF2AK3 (100394186): eukaryotic translation initiation factor 2-alpha kinase 3 isoform X1 [K08860; EC 2.7.11.1]
* XBP1 (100406291): LOW QUALITY PROTEIN: X-box-binding protein 1 [K09027]
* ATF6 (100412913): cyclic AMP-dependent transcription factor ATF-6 alpha isoform X1 [K09054]
* TPR (100415679): nucleoprotein TPR [K09291]
* HSPA5 (100389117): endoplasmic reticulum chaperone BiP [K09490; EC 5.6.1.10]
* KIF5A (100386081): kinesin heavy chain [K10396; EC 5.6.1.3]
* KIF5B (100389442): kinesin-1 heavy chain [K10396; EC 5.6.1.3]
* KIF5C (100392318): kinesin heavy chain [K10396; EC 5.6.1.3]
* KLC4 (100385792): kinesin light chain 4 [K10407]
* KLC2 (100393453): kinesin light chain 2 [K10407]
* KLC1 (100394278): kinesin light chain 1 isoform X1 [K10407]
* KLC3 (100398459): kinesin light chain 3 isoform X1 [K10407]
* DNAH10 (100387517): dynein axonemal heavy chain 10 isoform X1 [K10408]
* DNAH1 (100389726): dynein axonemal heavy chain 1 isoform X1 [K10408]
* DNAH2 (100391441): dynein axonemal heavy chain 2 isoform X1 [K10408]
* DNAH9 (100391575): dynein axonemal heavy chain 9 isoform X1 [K10408]
* DNAH3 (100393091): dynein axonemal heavy chain 3 [K10408]
* DNAH8 (100396871): dynein axonemal heavy chain 8 isoform X1 [K10408]
* DNAH11 (100399216): dynein axonemal heavy chain 11 [K10408]
* DNAH5 (100404721): dynein axonemal heavy chain 5 isoform X1 [K10408]
* DNAH6 (100405411): dynein axonemal heavy chain 6 isoform X1 [K10408]
* DNAH17 (100406829): dynein axonemal heavy chain 17 isoform X1 [K10408]
* DNAH12 (103796853): dynein axonemal heavy chain 12 isoform X3 [K10408]
* DNAH7 (108592250): dynein axonemal heavy chain 7 isoform X1 [K10408]
* DNAI1 (100393712): dynein axonemal intermediate chain 1 isoform X2 [K10409]
* DNALI1 (100395955): axonemal dynein light intermediate polypeptide 1 [K10410]
* DNAL1 (100405641): dynein axonemal light chain 1 isoform X1 [K10411]
* DNAL4 (100411241): dynein axonemal light chain 4 isoform X2 [K10412]
* DCTN2 (100402979): dynactin subunit 2 isoform X2 [K10424]
* DCTN3 (100395156): dynactin subunit 3 isoform X1 [K10425]
* DCTN4 (100393959): dynactin subunit 4 isoform X1 [K10426]
* DCTN5 (100408680): dynactin subunit 5 isoform X3 [K10427]
* DCTN6 (100391509): dynactin subunit 6 isoform X2 [K10428]
* MAP1LC3A (100399550): microtubule-associated proteins 1A/1B light chain 3A isoform X1 [K10435]
* MAP1LC3C (100400974): LOW QUALITY PROTEIN: microtubule-associated proteins 1A/1B light chain 3C [K10435]
* MAP1LC3B (100410303): microtubule-associated proteins 1A/1B light chain 3B [K10435]
* SETX (100405920): probable helicase senataxin isoform X4 [K10706; EC 5.6.2.5, 5.6.2.3]
* VAPB (100406329): vesicle-associated membrane protein-associated protein B/C isoform X2 [K10707]
* SEM1 (100400302): 26S proteasome complex subunit SEM1 isoform X1 [K10881]
* DNAI2 (100414513): dynein axonemal intermediate chain 2 isoform X1 [K11143]
* NDUFB11 (100415214): NADH dehydrogenase [ubiquinone] 1 beta subcomplex subunit 11, mitochondrial [K11351]
* NDUFA12 (100398383): NADH dehydrogenase [ubiquinone] 1 alpha subcomplex subunit 12 [K11352]
* NDUFA13 (103790691): NADH dehydrogenase [ubiquinone] 1 alpha subcomplex subunit 13 [K11353]
* HDAC6 (100414028): LOW QUALITY PROTEIN: histone deacetylase 6 [K11407; EC 3.5.1.98]
* TOMM40L (100385187): mitochondrial import receptor subunit TOM40B isoform X1 [K11518]
* TOMM40 (100401233): mitochondrial import receptor subunit TOM40 homolog [K11518]
* DERL1 (100392139): derlin-1 isoform X1 [K11519]
* RANBP2 (100386461): E3 SUMO-protein ligase RanBP2 isoform X6 [K12172; EC 2.3.2.-]
* CHMP2B (100408012): charged multivesicular body protein 2b [K12192]
* TANK (100395103): TRAF family member-associated NF-kappa-B activator isoform X4 [K12650]
* HNRNPA1 (100385123): heterogeneous nuclear ribonucleoprotein A1 isoform X1 [K12741]
* 100385748: heterogeneous nuclear ribonucleoprotein A1-like [K12741]
* 100385762: heterogeneous nuclear ribonucleoprotein A1-like [K12741]
* 100386652: heterogeneous nuclear ribonucleoprotein A1-like [K12741]
* 100392244: heterogeneous nuclear ribonucleoprotein A1-like [K12741]
* 100403489: heterogeneous nuclear ribonucleoprotein A1-like [K12741]
* HNRNPA3 (100407564): heterogeneous nuclear ribonucleoprotein A3 isoform X1 [K12741]
* 100409067: heterogeneous nuclear ribonucleoprotein A1 [K12741]
* 100410389: heterogeneous nuclear ribonucleoprotein A1-like [K12741]
* 100411573: heterogeneous nuclear ribonucleoprotein A3 isoform X1 [K12741]
* 100413454: heterogeneous nuclear ribonucleoprotein A1 [K12741]
* 100413569: heterogeneous nuclear ribonucleoprotein A1-like [K12741]
* 100414716: heterogeneous nuclear ribonucleoprotein A1-like [K12741]
* 100415175: heterogeneous nuclear ribonucleoprotein A1-like [K12741]
* 100895835: heterogeneous nuclear ribonucleoprotein A1-like [K12741]
* 103796241: heterogeneous nuclear ribonucleoprotein A1-like [K12741]
* 108588388: heterogeneous nuclear ribonucleoprotein A1-like 3 [K12741]
* 108588454: heterogeneous nuclear ribonucleoprotein A1 [K12741]
* 108591245: heterogeneous nuclear ribonucleoprotein A1 isoform X2 [K12741]
* 118142886: heterogeneous nuclear ribonucleoprotein A1 [K12741]
* 118143590: heterogeneous nuclear ribonucleoprotein A3-like isoform X1 [K12741]
* 118148454: heterogeneous nuclear ribonucleoprotein A1-like isoform X1 [K12741]
* 118153440: heterogeneous nuclear ribonucleoprotein A1-like [K12741]
* 128928150: heterogeneous nuclear ribonucleoprotein A1-like [K12741]
* 128930023: heterogeneous nuclear ribonucleoprotein A1-like [K12741]
* 128932351: heterogeneous nuclear ribonucleoprotein A1-like [K12741]
* 128932643: heterogeneous nuclear ribonucleoprotein A1-like [K12741]
* ALYREF (118153902): THO complex subunit 4 [K12881]
* NCBP1 (100398174): nuclear cap-binding protein subunit 1 isoform X1 [K12882]
* SRSF3 (100408013): serine/arginine-rich splicing factor 3 [K12892]
* 100414578: serine/arginine-rich splicing factor 3-like [K12892]
* LOC103793901 (103793901): serine/arginine-rich splicing factor 3-like [K12892]
* SRSF7 (100385878): serine/arginine-rich splicing factor 7 isoform X1 [K12896]
* FUS (100395517): RNA-binding protein FUS isoform X1 [K13098]
* 100399278: LOW QUALITY PROTEIN: heterogeneous nuclear ribonucleoproteins A2/B1-like [K13158]
* HNRNPA2B1 (100401647): heterogeneous nuclear ribonucleoproteins A2/B1 isoform X1 [K13158]
* MATR3 (100568451): matrin 3 [K13213]
* NOS1 (100895717): nitric oxide synthase, brain isoform X1 [K13240; EC 1.14.13.39]
* NOS2 (100403192): nitric oxide synthase, inducible isoform X1 [K13241; EC 1.14.13.39]
* VCP (100403131): transitional endoplasmic reticulum ATPase isoform X1 [K13525]
* SEC13 (100410639): protein SEC13 homolog isoform X1 [K14004]
* 100386998: nuclear RNA export factor 2-like [K14284]
* NXF3 (100397387): nuclear RNA export factor 3 isoform X6 [K14284]
* NXF1 (100399719): nuclear RNA export factor 1 isoform X2 [K14284]
* 100414986: nuclear RNA export factor 2 isoform X1 [K14284]
* 103790736: nuclear RNA export factor 2 [K14284]
* NXT1 (100405107): NTF2-related export protein 1 [K14285]
* NXT2 (100410924): NTF2-related export protein 2 isoform X1 [K14285]
* NUP50 (100409558): nuclear pore complex protein Nup50 [K14295]
* 100413060: LOW QUALITY PROTEIN: nuclear pore complex protein Nup50-like [K14295]
* NUP153 (100395301): nuclear pore complex protein Nup153 isoform X1 [K14296]
* 100406506: nuclear pore complex protein Nup98-Nup96-like [K14297]
* NUP98 (100414799): nuclear pore complex protein Nup98-Nup96 isoform X1 [K14297]
* RAE1 (100403780): mRNA export factor RAE1 isoform X2 [K14298]
* SEH1L (100895681): nucleoporin SEH1 isoform X1 [K14299]
* NUP133 (100396989): nuclear pore complex protein Nup133 [K14300]
* NUP107 (100413940): nuclear pore complex protein Nup107 isoform X1 [K14301]
* NUP37 (100393550): nucleoporin Nup37 isoform X1 [K14302]
* NUP160 (100400079): nuclear pore complex protein Nup160 isoform X1 [K14303]
* NUP85 (100393883): nuclear pore complex protein Nup85 isoform X1 [K14304]
* NUP43 (100410679): nucleoporin Nup43 isoform X2 [K14305]
* NUP62 (100387104): nuclear pore glycoprotein p62 [K14306]
* NUP62CL (100392788): nucleoporin-62 C-terminal-like protein [K14306]
* 100402818: LOW QUALITY PROTEIN: nuclear pore glycoprotein p62-like [K14306]
* NUP58 (100385581): nucleoporin p58/p45 isoform X1 [K14307]
* NUP54 (100397958): nucleoporin p54 isoform X3 [K14308]
* NUP93 (100407646): nuclear pore complex protein Nup93 isoform X1 [K14309]
* NUP205 (100413815): nuclear pore complex protein Nup205 isoform X2 [K14310]
* NUP188 (100412066): nucleoporin NUP188 [K14311]
* NUP155 (100392143): nuclear pore complex protein Nup155 isoform X1 [K14312]
* NUP35 (100412134): nucleoporin NUP35 isoform X3 [K14313]
* NUP210 (100386475): nuclear pore membrane glycoprotein 210 isoform X1 [K14314]
* NUP210L (100402434): nuclear pore membrane glycoprotein 210-like isoform X1 [K14314]
* NDC1 (100385239): nucleoporin NDC1 [K14315]
* POM121C (100402183): nuclear envelope pore membrane protein POM 121C isoform X1 [K14316]
* POM121L2 (100414248): POM121-like protein 2 [K14316]
* NUP214 (100400586): nuclear pore complex protein Nup214 isoform X2 [K14317]
* NUP88 (100398342): nuclear pore complex protein Nup88 isoform X1 [K14318]
* SQSTM1 (100385650): sequestosome-1 isoform X1 [K14381]
* ACTR1A (100398160): alpha-centractin [K16575]
* ACTR1B (100406171): beta-centractin isoform X1 [K16575]
* ACTR10 (100397670): actin-related protein 10 isoform X1 [K16576]
* ANG (100386085): angiogenin precursor [K16631; EC 3.1.27.-]
* ANXA11 (100393570): annexin A11 isoform X1 [K17095]
* RB1CC1 (100407986): RB1-inducible coiled-coil protein 1 isoform X1 [K17589]
* ATG14 (100409170): beclin 1-associated autophagy-related key regulator [K17889]
* ATG2A (100407000): autophagy-related protein 2 homolog A isoform X5 [K17906]
* ATG2B (100408194): autophagy-related protein 2 homolog B isoform X1 [K17906]
* WIPI1 (100395323): WD repeat domain phosphoinositide-interacting protein 1 isoform X1 [K17908]
* WIPI2 (100408705): WD repeat domain phosphoinositide-interacting protein 2 isoform X1 [K17908]
* AMBRA1 (100385379): activating molecule in BECN1-regulated autophagy protein 1 isoform X1 [K17985]
* GLE1 (100407740): mRNA export factor GLE1 [K18723]
* SPG11 (100402743): spatacsin isoform X1 [K19026]
* ATG101 (100393189): autophagy-related protein 101 [K19730]
* OPTN (100398129): optineurin isoform X3 [K19946]
* SIGMAR1 (100396237): sigma non-opioid intracellular receptor 1 isoform X1 [K20719]
* MCU (100395618): calcium uniporter protein, mitochondrial isoform X1 [K20858]
* NRBF2 (100404457): nuclear receptor-binding factor 2 [K21246]
* 100409059: LOW QUALITY PROTEIN: nuclear receptor-binding factor 2-like [K21246]
* ULK1 (100403342): serine/threonine-protein kinase ULK1 isoform X1 [K21357; EC 2.7.11.1]
* 100387895: coiled-coil-helix-coiled-coil-helix domain-containing protein 10 [K22759]
* CHCHD10 (100391224): coiled-coil-helix-coiled-coil-helix domain-containing protein 10 [K22759]
* FIG4 (100397975): polyphosphoinositide phosphatase isoform X1 [K22913; EC 3.1.3.-]
* TARDBP (100405373): TAR DNA-binding protein 43 [K23600]
* C9orf72 (100403966): guanine nucleotide exchange factor C9orf72 homolog isoform X1 [K23609]
* WDR41 (100398190): WD repeat-containing protein 41 isoform X1 [K23610]
* SMCR8 (100394718): guanine nucleotide exchange protein SMCR8 [K23611]
* ATXN2L (100386696): ataxin-2-like protein isoform X1 [K23625]
* ATXN2 (100410598): ataxin-2 isoform X21 [K23625]
